Pentose phosphate pathway in Blastomyces percursus

Class: Carbohydrate degradation. Proteins placed by automatic annotation (unreviewed entries).

Sub-pathway: D-ribose 5-phosphate from D-ribulose 5-phosphate (non-oxidative stage)
Step 1 of 1: ribose-5-phosphate isomerase (EC 5.3.1.6). Genes: ACJ73_07552 (A0A1J9PXP8)
  aldehydo-D-ribose 5-phosphate = D-ribulose 5-phosphate [RHEA:14657]

Sub-pathway: D-glyceraldehyde 3-phosphate and beta-D-fructose 6-phosphate from D-ribose 5-phosphate and D-xylulose 5-phosphate (non-oxidative stage)
Step 2 of 3: transaldolase (EC 2.2.1.2). Genes: ACJ73_09109 (A0A1J9PCE9)
  D-sedoheptulose 7-phosphate + D-glyceraldehyde 3-phosphate = D-erythrose 4-phosphate + beta-D-fructose 6-phosphate [RHEA:17053]

Sub-pathway: D-ribulose 5-phosphate from D-glucose 6-phosphate (oxidative stage)
Step 1 of 3: glucose-6-phosphate dehydrogenase (NADP(+)) (EC 1.1.1.49); glucose-6-phosphate dehydrogenase [NAD(P)(+)] (EC 1.1.1.363). Genes: ACJ73_08250 (A0A1J9QW43)
  D-glucose 6-phosphate + NADP(+) = 6-phospho-D-glucono-1,5-lactone + NADPH + H(+) [RHEA:15841]
Step 2 of 3: 6-phosphogluconolactonase (EC 3.1.1.31). Genes: ACJ73_07674 (A0A1J9QL84)
  6-phospho-D-glucono-1,5-lactone + H2O = 6-phospho-D-gluconate + H(+) [RHEA:12556]
Step 3 of 3: phosphogluconate dehydrogenase (NADP(+)-dependent, decarboxylating) (EC 1.1.1.44). Genes: ACJ73_06556 (A0A1J9R3B9)
  6-phospho-D-gluconate + NADP(+) = D-ribulose 5-phosphate + CO2 + NADPH [RHEA:10116]

Sub-pathway: D-xylulose 5-phosphate from D-ribulose 5-phosphate (non-oxidative stage)
Step 1 of 1: ribulose-phosphate 3-epimerase (EC 5.1.3.1). Genes: ACJ73_07022 (A0A1J9R0R8)
  D-ribulose 5-phosphate = D-xylulose 5-phosphate [RHEA:13677]
